Acylcarnitine 3,6-Dihydroxydodecanoylcarnitine (SMP0124086, PW125542)

Organism: Homo sapiens
Category: Metabolite Pathway / Metabolic

Description:
3,6-Dihydroxydodecanoylcarnitine is an acylcarnitine. The general role of acylcarnitines is to transport acyl-groups, organic acids and fatty acids, from the cytoplasm into the mitochondria so that they can be broken down to produce energy. As part of this process, 3,6-dihydroxydodecanoic acid is first transported into the cell via the long-chain fatty acid transport protein 1 (FATP1). Once inside the cell it undergoes a reaction to form an acyl-CoA derivative called 3,6-dihydroxydodecanoyl-CoA. This reaction is facilitated by the long-chain fatty-acid CoA ligase 1 protein, which adds a CoA moiety to appropriate acyl groups. Many acyl-CoA groups will then further react with other zwitterionic compounds such as carnitine (to form acylcarnitines) and amino acids (to form acyl amides). The carnitine needed to form acylcarnitines inside the cell is transported into the cell by the organic cation/carnitine transporter 2. In forming an acylcarnitine derivative, 3,6-dihydroxydodecanoyl-CoA reacts with L-carnitine to form 3,6-dihydroxydodecanoylcarnitine. This reaction is catalyzed by carnitine O-palmitoyltransferase. This enzyme resides in the mitochondrial outer membrane. While this reaction takes place, the 3,6-dihydroxydodecanoylcarnitine is moved into the mitochondrial intermembrane space. Following the reaction, the newly synthesized acylcarnitine is transported into the mitochondrial matrix by a mitochondrial carnitine/acylcarnitine carrier protein found in the mitochondrial inner membrane. Once in the matrix, 3,6-dihydroxydodecanoylcarnitine can react with the carnitine O-palmitoyltransferase 2 enzyme found in the mitochondrial inner membrane to once again form 3,6-dihydroxydodecanoyl-CoA and L-carnitine. 3,6-Dihydroxydodecanoyl-CoA then enters into the mitochondrial beta-oxidation pathway to form aceytl-CoA. Acetyl-CoA can go on to enter the TCA cycle, or it can react with L-carnitine to form L-acetylcarnitine in a reaction catalyzed by Carnitine O-acetyltransferase. This reaction can occur in both directions, and L-acetylcarnitine and CoA can react to form acetyl-CoA and L-carnitine in certain circumstances. Finally, acetyl-CoA in the cytosol can be catalyzed by acetyl-CoA carboxylase 1 to form malonyl-CoA, which inhibits the action of carnitine O-palmitoyltransferase 1, thereby preventing 3,6-dihydroxydodecanoylcarnitine from forming and thereby preventing it from being transported into the mitochondria.

Proteins:
Carnitine O-palmitoyltransferase 1, liver isoform (CPT1A, P50416); Long-chain fatty acid transport protein 1 (SLC27A1, Q6PCB7); Mitochondrial carnitine/acylcarnitine carrier protein (SLC25A20, O43772); Long-chain-fatty-acid--CoA ligase 1 (ACSL1, P33121); Acetyl-CoA carboxylase 1 (ACACA, Q13085); Malonyl-CoA decarboxylase, mitochondrial (MLYCD, O95822); Carnitine O-palmitoyltransferase 2, mitochondrial (CPT2, P23786); Carnitine O-acetyltransferase (CRAT, P43155); Transporter

Genes in the diagram:
SLC22A5

Compounds and other labels in the diagram:
Acetyl-CoA; Adenosine monophosphate; Adenosine triphosphate; Biotin; Carbon dioxide; Coenzyme A; Fatty Acids; L-Acetylcarnitine; L-Carnitine; Magnesium; Malonyl-CoA; Manganese; Pyrophosphate

Reactions among these elements:
1. Malonyl-CoA => Acetyl-CoA + Carbon dioxide; enzyme: Malonyl-CoA decarboxylase, mitochondrial (MLYCD)
2. Acetyl-CoA + L-Carnitine <=> L-Acetylcarnitine + Coenzyme A; enzyme: Carnitine O-acetyltransferase (CRAT)
3. L-Acetylcarnitine + L-Carnitine => Acetyl-CoA + Coenzyme A; enzyme: Carnitine O-acetyltransferase (CRAT)
4. Acetyl-CoA => Malonyl-CoA; enzyme: Acetyl-CoA carboxylase 1 (ACACA)

References:
PMID 1607358, PMID 8584017, PMID 14702039, PMID 12189492, PMID 7892212